One subsystem of Schizosaccharomyces_pombe (Yeast-Species-GEMs, models), a genome-scale metabolic model of Schizosaccharomyces pombe: 238 reactions and 165 genes (part 1 of 2).

- D-erythrose 4-phosphate + H2O + phosphoenolpyruvate -> 7-phospho-2-dehydro-3-deoxy-D-arabino-heptonic acid + phosphate in the mitochondrion. 2-deoxy-D-arabino-heptulosonate 7-phosphate synthetase (EC 2.5.1.54), encoded by AROF_SCHPO or AROG_SCHPO.
- (2S)-2-isopropyl-3-oxosuccinate + H+ -> 4-methyl-2-oxopentanoate + CO2 in the cytoplasm. 2-oxo-4-methyl-3-carboxypentanoate decarboxylation (EC 2.6.1.42), encoded by BCA1_SCHPO.
- 4-methyl-2-oxopentanoate + H+ -> 3-methylbutanal + CO2 in the cytoplasm. 4-methyl-2-oxopentanoate decarboxylase (EC 4.1.1.-), encoded by PDC1_SCHPO or PDC4_SCHPO.
- 3-methylbutanal + H+ + NADH -> isoamylol + NAD in the cytoplasm. aldehyde dehydrogenase (isoamyl alcohol, NAD) (EC 1.1.1.-, 1.1.1.1, 1.1.1.284), encoded by FADH2_SCHPO or FADH1_SCHPO or ADH_SCHPO.
- 2-oxoglutarate + L-leucine <-> 4-methyl-2-oxopentanoate + L-glutamate in the cytoplasm. leucine transaminase (EC 2.6.1.42), encoded by BCA1_SCHPO.
- 2-oxoadipic acid + L-glutamate <-> 2-oxoglutarate + L-2-aminoadipate in the cytoplasm. 2-aminoadipate transaminase (EC 2.6.1.39, 2.6.1.57, 2.6.1.7), encoded by YDT4_SCHPO or AATR2_SCHPO or AATR3_SCHPO or AATR1_SCHPO.
- 2-oxoglutarate + L-aspartate <-> L-glutamate + oxaloacetate in the cytoplasm. aspartate transaminase (EC 2.6.1.1), encoded by AATC_SCHPO or AATM_SCHPO.
- ATP + L-glutamate -> ADP + L-gamma-glutamyl phosphate in the cytoplasm. glutamate 5-kinase (EC 2.7.2.11), encoded by PROB_SCHPO.
- H+ + L-gamma-glutamyl phosphate + NADPH -> L-glutamic 5-semialdehyde + NADP(+) + phosphate in the cytoplasm. glutamate-5-semialdehyde dehydrogenase (EC 1.2.1.41), encoded by PROA_SCHPO.
- acetaldehyde + H2O + NADP(+) -> acetate + 2 H+ + NADPH in the cytoplasm. aldehyde dehydrogenase (acetaldehyde, NADP) (EC 1.2.1.4), encoded by YF19_SCHPO.
- acetate + ATP + CoA -> acetyl-CoA + AMP + diphosphate in the cytoplasm. acetyl-CoA synthetase (EC 6.2.1.1), encoded by ACSA_SCHPO.
- 2 acetyl-CoA <-> acetoacetyl-CoA + CoA in the cytoplasm. acetyl-CoA C-acetyltransferase (EC 2.3.1.9), encoded by THIL_SCHPO.
- acetoacetyl-CoA + acetyl-CoA + H2O -> 3-hydroxy-3-methylglutaryl-CoA + CoA + H+ in the cytoplasm. hydroxymethylglutaryl CoA synthase (EC 2.3.3.10), encoded by HMCS_SCHPO.
- 3-hydroxy-3-methylglutaryl-CoA + 2 H+ + 2 NADPH -> (R)-mevalonate + CoA + 2 NADP(+) in the cytoplasm. hydroxymethylglutaryl CoA reductase (EC 1.1.1.34), encoded by HMDH_SCHPO.
- (R)-mevalonate + ATP -> (R)-5-phosphomevalonic acid + ADP + H+ in the cytoplasm. mevalonate kinase (atp) (EC 2.7.1.36), encoded by KIME_SCHPO.
- (R)-5-phosphomevalonic acid + ATP -> (R)-5-diphosphomevalonic acid + ADP in the cytoplasm. phosphomevalonate kinase (EC 2.7.4.2), encoded by ERG8_SCHPO.
- (R)-5-diphosphomevalonic acid + ATP -> ADP + CO2 + isopentenyl diphosphate + phosphate in the cytoplasm. mevalonate pyrophoshate decarboxylase (EC 4.1.1.33), encoded by MVD1_SCHPO.
- isopentenyl diphosphate + prenyl diphosphate(3-) -> diphosphate + geranyl diphosphate in the cytoplasm. dimethylallyltranstransferase (EC 2.5.1.1, 2.5.1.10), encoded by FPPS_SCHPO.
- geranyl diphosphate + isopentenyl diphosphate -> farnesyl diphosphate + diphosphate in the cytoplasm. geranyltranstransferase (EC 2.5.1.1, 2.5.1.10), encoded by FPPS_SCHPO.
- 2 farnesyl diphosphate + H+ + NADPH -> 2 diphosphate + NADP(+) + squalene in the cytoplasm. squalene synthase (EC 2.5.1.21), encoded by FDFT_SCHPO.
- H2O + indol-3-ylacetaldehyde + NADP(+) -> 2 H+ + indole-3-acetate + NADPH in the cytoplasm. aldehyde dehydrogenase (indole-3-acetaldehyde, NADP) (EC 1.2.1.4), encoded by YF19_SCHPO.
- NADP(+) + zymosterol intermediate 1c -> CO2 + H+ + NADPH + zymosterol intermediate 2 in the cytoplasm. C-3 sterol dehydrogenase (EC 1.1.1.170), encoded by ERG26_SCHPO.
- H+ + NADPH + zymosterol intermediate 2 -> NADP(+) + zymosterol in the cytoplasm. C-3 sterol keto reductase (zymosterol) (EC 1.1.1.270), encoded by ERG27_SCHPO.
- D-glucose 6-phosphate + NADP(+) -> 6-O-phosphono-D-glucono-1,5-lactone + H+ + NADPH in the cytoplasm. glucose 6-phosphate dehydrogenase (EC 1.1.1.49), encoded by G6PD_SCHPO.
- isocitrate + NADP(+) -> 2-oxoglutarate + CO2 + NADPH in the cytoplasm. isocitrate dehydrogenase (NADP) (EC 1.1.1.42), encoded by IDHP_SCHPO.
- 2-oxoglutarate + H+ + L-glutamine + NADH -> 2 L-glutamate + NAD in the cytoplasm. glutamate synthase (NADH2) (EC 1.4.1.14), encoded by GLT1_SCHPO.
- 3-(imidazol-4-yl)-2-oxopropyl dihydrogen phosphate + L-glutamate -> 2-oxoglutarate + L-histidinol phosphate in the cytoplasm. histidinol-phosphate transaminase (EC 2.6.1.9), encoded by HIS8_SCHPO.
- 2-oxoglutarate + L-isoleucine <-> (S)-3-methyl-2-oxopentanoate + L-glutamate in the cytoplasm. isoleucine transaminase (EC 2.6.1.42), encoded by BCA1_SCHPO.
- (S)-3-methyl-2-oxopentanoate + H+ -> 2-methylbutanal + CO2 in the cytoplasm. 3-methyl-2-oxopentanoate decarboxylase (EC 4.1.1.-, 4.1.1.1, 4.1.1.43, 4.1.1.74), encoded by PDC1_SCHPO or PDC4_SCHPO.
- 2-methylbutanal + H+ + NADH -> 2-methylbutanol + NAD in the cytoplasm. aldehyde dehydrogenase (2-methylbutanol, NAD) (EC 1.1.1.-, 1.1.1.1, 1.1.1.284), encoded by FADH2_SCHPO or FADH1_SCHPO or ADH_SCHPO.
- 2-oxoglutarate + L-phenylalanine <-> keto-phenylpyruvate + L-glutamate in the cytoplasm. phenylalanine transaminase (EC 2.6.1.39, 2.6.1.57), encoded by AATR2_SCHPO or AATR3_SCHPO or AATR1_SCHPO.
- 3-phospho-hydroxypyruvate + L-glutamate -> 2-oxoglutarate + 3-phospho-serine in the cytoplasm. phosphoserine transaminase (EC 2.6.1.52), encoded by SERC_SCHPO.
- 2-oxoglutarate + erythro-4-hydroxy-L-glutamic acid -> 4-hydroxy-2-oxoglutarate + L-glutamate in the cytoplasm. L-erythro-4-hydroxyglutamate:2-oxoglutarate aminotransferase (EC 2.6.1.1), encoded by AATC_SCHPO.
- H+ + L-allysine + L-glutamate + NADPH -> H2O + L-saccharopine + NADP(+) in the cytoplasm. saccharopine dehydrogenase (NADP, L-glutamate forming) (EC 1.5.1.10), encoded by LYS9_SCHPO.
- H2O + L-saccharopine + NAD -> 2-oxoglutarate + H+ + L-lysine + NADH in the cytoplasm. saccharopine dehydrogenase (NAD, L-lysine forming) (EC 1.5.1.7), encoded by LYS1_SCHPO.
- 2-oxoglutarate + ornithine -> L-glutamate + L-glutamic 5-semialdehyde in the cytoplasm. ornithine transaminase (EC 2.6.1.13), encoded by OAT_SCHPO.
- 3-(4-hydroxyphenyl)pyruvate + L-glutamate <-> 2-oxoglutarate + L-tyrosine in the cytoplasm. tyrosine transaminase (EC 2.6.1.39, 2.6.1.57), encoded by AATR2_SCHPO or AATR3_SCHPO or AATR1_SCHPO.
- 2-oxoglutarate + L-tryptophan -> indole-3-pyruvate + L-glutamate in the cytoplasm. tryptophan transaminase (EC 2.6.1.39, 2.6.1.57), encoded by AATR2_SCHPO or AATR3_SCHPO or AATR1_SCHPO.
- H+ + indole-3-pyruvate -> CO2 + indol-3-ylacetaldehyde in the cytoplasm. indole-3-pyruvate decarboxylase (EC 4.1.1.-, 4.1.1.1, 4.1.1.43, 4.1.1.74), encoded by PDC1_SCHPO or PDC4_SCHPO.
- H+ + indol-3-ylacetaldehyde + NADH -> NAD + tryptophol in the cytoplasm. aldehyde dehydrogenase (tryptophol, NAD) (EC 1.1.1.-, 1.1.1.1, 1.1.1.284), encoded by FADH2_SCHPO or FADH1_SCHPO or ADH_SCHPO.
- 2-oxoglutarate + L-valine <-> 3-methyl-2-oxobutanoate + L-glutamate in the cytoplasm. valine transaminase (EC 2.6.1.42), encoded by BCA1_SCHPO.
- 3-methyl-2-oxobutanoate + H+ -> CO2 + isobutyraldehyde in the cytoplasm. 3-methyl-2-oxobutanoate decarboxylase (EC 4.1.1.-, 4.1.1.1, 4.1.1.43, 4.1.1.74), encoded by PDC1_SCHPO or PDC4_SCHPO.
- H+ + isobutyraldehyde + NADH -> isobutanol + NAD in the cytoplasm. aldehyde dehydrogenase (isobutyl alcohol, NAD) (EC 1.1.1.-, 1.1.1.1, 1.1.1.284), encoded by FADH2_SCHPO or FADH1_SCHPO or ADH_SCHPO.
- 6-phospho-D-gluconate + NADP(+) -> CO2 + D-ribulose 5-phosphate + NADPH in the cytoplasm. phosphogluconate dehydrogenase (EC 1.1.1.44), encoded by 6PGD_SCHPO.
- D-ribulose 5-phosphate <-> ribose-5-phosphate in the cytoplasm. ribose-5-phosphate isomerase (EC 5.3.1.6), encoded by RPIA_SCHPO.
- alpha-D-ribose 1-phosphate(2-) <-> ribose-5-phosphate in the cytoplasm. phosphopentomutase (EC 5.4.2.2, 5.4.2.7), encoded by PGM_SCHPO or PGM3_SCHPO.
- ATP + ribose-5-phosphate -> AMP + H+ + PRPP in the cytoplasm. phosphoribosylpyrophosphate synthetase (EC 2.7.6.1), encoded by (KPR1_SCHPO and KPR2_SCHPO) or (KPR2_SCHPO and KPR5_SCHPO).
- anthranilate + PRPP -> diphosphate + N-(5-phospho-beta-D-ribosyl)anthranilate in the cytoplasm. anthranilate phosphoribosyltransferase (EC 2.4.2.18), encoded by TRPD_SCHPO.
- H2O + L-glutamine + PRPP -> 5-phosphoribosylamine + diphosphate + L-glutamate in the cytoplasm. phosphoribosylpyrophosphate amidotransferase (EC 2.4.2.14), encoded by PUR1_SCHPO.
- 5-phosphoribosylamine + ATP + L-glycine -> 5-phospho-ribosyl-glycineamide + ADP + H+ + phosphate in the cytoplasm. phosphoribosylglycinamidine synthetase (EC 6.3.3.1, 6.3.4.13), encoded by PUR2_SCHPO.
- 10-formyl-THF + 5-phospho-ribosyl-glycineamide -> 5'-phosphoribosyl-N-formylglycineamide + H+ + THF in the cytoplasm. glycinamide ribotide transformylase (EC 2.1.2.2), encoded by PUR3_SCHPO.
- 5'-phosphoribosyl-N-formylglycineamide + ATP + H2O + L-glutamine -> 5'-phosphoribosyl-N-formylglycineamidine + ADP + H+ + L-glutamate + phosphate in the cytoplasm. 5'-phosphoribosylformyl glycinamidine synthetase (EC 6.3.5.3), encoded by PUR4_SCHPO.
- 5'-phosphoribosyl-N-formylglycineamidine + ATP -> 5'-phosphoribosyl-5-aminoimidazole + ADP + 2 H+ + phosphate in the cytoplasm. phopshoribosylaminoimidazole synthetase (EC 6.3.3.1, 6.3.4.13), encoded by PUR2_SCHPO.
- L-serine + THF <-> 5,10-methylenetetrahydrofolate + H2O + L-glycine in the cytoplasm. glycine hydroxymethyltransferase (EC 2.1.2.1), encoded by GLYD_SCHPO or GLYM_SCHPO.
- 10-formyl-THF + AICAR <-> phosphoribosyl-formamido-carboxamide + THF in the cytoplasm. phosphoribosylaminoimidazolecarboxamide formyltransferase (EC 2.1.2.3, 3.5.4.10), encoded by PUR9_SCHPO.
- phosphoribosyl-formamido-carboxamide <-> H2O + IMP in the cytoplasm. inosine monophosphate cyclohydrolase (EC 2.1.2.3, 3.5.4.10), encoded by PUR9_SCHPO.
- D-xylulose 5-phosphate + ribose-5-phosphate <-> glyceraldehyde 3-phosphate + sedoheptulose 7-phosphate in the cytoplasm. transketolase 1 (EC 2.2.1.1), encoded by TKT_SCHPO.
- D-fructose 1,6-bisphosphate <-> dihydroxyacetone phosphate + glyceraldehyde 3-phosphate in the cytoplasm. fructose-bisphosphate aldolase (EC 4.1.2.13), encoded by ALF_SCHPO.
- D-fructose 1-phosphate <-> D-glyceraldehyde + dihydroxyacetone phosphate in the cytoplasm. D-fructose 1-phosphate D-glyceraldehyde-3-phosphate-lyase (EC 4.1.2.13), encoded by ALF_SCHPO.
- sedoheptulose 1,7-bisphosphate <-> D-erythrose 4-phosphate + dihydroxyacetone phosphate in the cytoplasm. sedoheptulose 1,7-bisphosphate D-glyceraldehyde-3-phosphate-lyase (EC 4.1.2.13), encoded by ALF_SCHPO.
- D-erythrose 4-phosphate + H2O + phosphoenolpyruvate -> 7-phospho-2-dehydro-3-deoxy-D-arabino-heptonic acid + phosphate in the cytoplasm. 3-deoxy-D-arabino-heptulosonate 7-phosphate synthetase (EC 2.5.1.54), encoded by AROG_SCHPO or AROF_SCHPO.
- 7-phospho-2-dehydro-3-deoxy-D-arabino-heptonic acid -> 3-dehydroquinate + phosphate in the cytoplasm. 3-dehydroquinate synthase (EC 1.1.1.25, 2.5.1.19, 2.7.1.71, 4.2.1.10, 4.2.3.4), encoded by ARO1_SCHPO.
- 3-dehydroquinate -> 3-dehydroshikimate + H2O in the cytoplasm. 3-dehydroquinate dehydratase (EC 1.1.1.25, 2.5.1.19, 2.7.1.71, 4.2.1.10, 4.2.3.4), encoded by ARO1_SCHPO.
- 3-dehydroshikimate + H+ + NADPH -> NADP(+) + shikimate in the cytoplasm. shikimate dehydrogenase (EC 1.1.1.25, 2.5.1.19, 2.7.1.71, 4.2.1.10, 4.2.3.4), encoded by ARO1_SCHPO.
- NADP(+) + prephenate -> 3-(4-hydroxyphenyl)pyruvate + CO2 + NADPH in the cytoplasm. prephenate dehydrogenase (NADP) (EC 1.3.1.13), encoded by TYR1_SCHPO.
- ATP + shikimate -> 3-phosphoshikimic acid + ADP + H+ in the cytoplasm. shikimate kinase (EC 1.1.1.25, 2.5.1.19, 2.7.1.71, 4.2.1.10, 4.2.3.4), encoded by ARO1_SCHPO.
- 3-phosphoshikimic acid + phosphoenolpyruvate -> 5-O-(1-carboxyvinyl)-3-phosphoshikimic acid + phosphate in the cytoplasm. 3-phosphoshikimate 1-carboxyvinyltransferase (EC 1.1.1.25, 2.5.1.19, 2.7.1.71, 4.2.1.10, 4.2.3.4), encoded by ARO1_SCHPO.
- 5-O-(1-carboxyvinyl)-3-phosphoshikimic acid -> chorismate + phosphate in the cytoplasm. chorismate synthase (EC 4.2.3.5), encoded by AROC_SCHPO.
- chorismate + L-glutamine -> anthranilate + H+ + L-glutamate + pyruvate in the cytoplasm. anthranilate synthase (EC 4.1.3.27), encoded by TRPE_SCHPO and TRPG_SCHPO.
- H+ + pyruvate -> acetaldehyde + CO2 in the cytoplasm. pyruvate decarboxylase (EC 4.1.1.-, 4.1.1.1, 4.1.1.43, 4.1.1.74), encoded by PDC1_SCHPO or PDC4_SCHPO.
- 2 acetaldehyde -> (R)-acetoin in the cytoplasm. acetaldehyde condensation (EC 4.1.1.-, 4.1.1.1, 4.1.1.43, 4.1.1.74), encoded by PDC1_SCHPO or PDC4_SCHPO.
- acetaldehyde + H+ + pyruvate -> (R)-acetoin + CO2 in the cytoplasm. pyruvate decarboxylase (acetoin-forming) (EC 4.1.1.-, 4.1.1.1, 4.1.1.43, 4.1.1.74), encoded by PDC1_SCHPO or PDC4_SCHPO.
- acetaldehyde + H+ + NADH -> ethanol + NAD in the cytoplasm. alcohol dehydrogenase, (acetaldehyde to ethanol) (EC 1.1.1.1), encoded by ADH_SCHPO.
- ethanol + NAD -> acetaldehyde + H+ + NADH in the cytoplasm. alcohol dehydrogenase (ethanol to acetaldehyde) (EC 1.1.1.1), encoded by ADH_SCHPO.
- chorismate -> prephenate in the cytoplasm. chorismate mutase (EC 5.4.99.5), encoded by CHMU_SCHPO.
- H+ + prephenate -> CO2 + H2O + keto-phenylpyruvate in the cytoplasm. prephenate dehydratase (EC 4.2.1.51), encoded by PHA2_SCHPO.
- glyceraldehyde 3-phosphate + sedoheptulose 7-phosphate <-> D-erythrose 4-phosphate + D-fructose 6-phosphate in the cytoplasm. transaldolase (EC 2.2.1.2), encoded by TAL1_SCHPO.
- D-erythrose 4-phosphate + D-xylulose 5-phosphate <-> D-fructose 6-phosphate + glyceraldehyde 3-phosphate in the cytoplasm. transketolase 2 (EC 2.2.1.1), encoded by TKT_SCHPO.
- D-glucose 6-phosphate <-> D-fructose 6-phosphate in the cytoplasm. glucose-6-phosphate isomerase (EC 5.3.1.9), encoded by G6PI_SCHPO.
- D-fructose 6-phosphate + L-glutamine -> alpha-D-glucosamine 6-phosphate + L-glutamate in the cytoplasm. glutamine-fructose-6-phosphate transaminase (EC 2.6.1.16), encoded by GFA1_SCHPO.
- alpha-D-glucosamine 1-phosphate <-> alpha-D-glucosamine 6-phosphate in the cytoplasm. phosphoglucosamine mutase (EC 5.4.2.3), encoded by AGM2_SCHPO or AGM1_SCHPO.
- D-mannose 6-phosphate <-> D-fructose 6-phosphate in the cytoplasm. mannose-6-phosphate isomerase (EC 5.3.1.8), encoded by MPI_SCHPO.
- ATP + D-fructose 6-phosphate -> ADP + D-fructose 1,6-bisphosphate + H+ in the cytoplasm. phosphofructokinase (EC 2.7.1.11), encoded by PFKA_SCHPO.
- D-fructose 1,6-bisphosphate + H2O -> D-fructose 6-phosphate + phosphate in the cytoplasm. fructose-bisphosphatase (EC 3.1.3.11), encoded by F16P_SCHPO.
- glyceraldehyde 3-phosphate + NAD + phosphate <-> 1,3-bisphospho-D-glycerate + H+ + NADH in the cytoplasm. glyceraldehyde-3-phosphate dehydrogenase (EC 1.2.1.12), encoded by G3P1_SCHPO or G3P1_SCHPO.
- 1,3-bisphospho-D-glycerate <-> 2,3-bisphospho-D-glyceric acid + H+ in the cytoplasm. diphosphoglyceromutase (EC 5.4.2.11), encoded by PMGY_SCHPO.
- 1,3-bisphospho-D-glycerate + ADP <-> 3-phosphonato-D-glycerate(3-) + ATP in the cytoplasm. phosphoglycerate kinase (EC 2.7.2.3), encoded by PGK_SCHPO.
- 3-phosphonato-D-glycerate(3-) + NAD -> 3-phospho-hydroxypyruvate + H+ + NADH in the cytoplasm. phosphoglycerate dehydrogenase (EC 1.1.1.399, 1.1.1.95), encoded by SERA_SCHPO.
- 3-phosphonato-D-glycerate(3-) <-> 2-phospho-D-glyceric acid in the cytoplasm. phosphoglycerate mutase (EC 5.4.2.11), encoded by YFFL_SCHPO or PMGY_SCHPO.
- 2-phospho-D-glyceric acid <-> H2O + phosphoenolpyruvate in the cytoplasm. enolase (EC 4.2.1.11), encoded by ENO12_SCHPO or ENO11_SCHPO.
- ADP + H+ + phosphoenolpyruvate -> ATP + pyruvate in the cytoplasm. pyruvate kinase (EC 2.7.1.40), encoded by KPYK_SCHPO.
- dihydroxyacetone phosphate <-> glyceraldehyde 3-phosphate in the cytoplasm. triose-phosphate isomerase (EC 5.3.1.1), encoded by TPIS_SCHPO.
- ATP + sedoheptulose 7-phosphate -> ADP + H+ + sedoheptulose 1,7-bisphosphate in the cytoplasm. phosphofructokinase (s7p) (EC 2.7.1.11), encoded by PFKA_SCHPO.
- D-ribulose 5-phosphate <-> D-xylulose 5-phosphate in the cytoplasm. ribulose 5-phosphate 3-epimerase (EC 5.1.3.1), encoded by RPE_SCHPO.
- 3-phospho-serine + H2O -> L-serine + phosphate in the cytoplasm. phosphoserine phosphatase (L-serine) (EC 3.1.3.3), encoded by SERB_SCHPO.
- 1-C-(indol-3-yl)glycerol 3-phosphate + L-serine -> glyceraldehyde 3-phosphate + H2O + L-tryptophan in the cytoplasm. tryptophan synthase (indoleglycerol phosphate) (EC 4.2.1.20), encoded by TRP_SCHPO.
- S-adenosyl-L-methionine + zymosterol -> fecosterol + H+ + S-adenosyl-L-homocysteine in the cytoplasm. S-adenosyl-methionine delta-24-sterol-c-methyltransferase (EC 2.1.1.41), encoded by ERG6_SCHPO.
- fecosterol -> episterol in the cytoplasm. C-8 sterol isomerase (EC 5.-.-.-), encoded by ERG2_SCHPO.
- episterol + H+ + NADPH + oxygen -> ergosta-5,7,24(28)-trien-3beta-ol + 2 H2O + NADP(+) in the cytoplasm. C-5 sterol desaturase (EC 1.14.19.20), encoded by ERG31_SCHPO.
- ergosta-5,7,24(28)-trien-3beta-ol + H+ + NADPH + oxygen -> ergosta-5,7,22,24(28)-tetraen-3beta-ol + 2 H2O + NADP(+) in the cytoplasm. C-22 sterol desaturase (NADP) (EC 1.14.19.41), encoded by ERG5_SCHPO.
- isopentenyl diphosphate <-> prenyl diphosphate(3-) in the cytoplasm. isopentenyl-diphosphate D-isomerase (EC 5.3.3.2), encoded by IDI1_SCHPO.
- (R)-mevalonate + CTP -> (R)-5-phosphomevalonic acid + CDP + H+ in the cytoplasm. mevalonate kinase (ctp) (EC 2.7.1.36), encoded by KIME_SCHPO.
- ATP + CDP -> ADP + CTP in the cytoplasm. nucleoside diphosphate kinase (EC 2.7.4.6), encoded by NDK_SCHPO.
- (R)-mevalonate + GTP -> (R)-5-phosphomevalonic acid + GDP + H+ in the cytoplasm. mevalonate kinase (gtp) (EC 2.7.1.36), encoded by KIME_SCHPO.
- (R)-mevalonate + UTP -> (R)-5-phosphomevalonic acid + H+ + UDP in the cytoplasm. mevalonate kinase (UTP) (EC 2.7.1.36), encoded by KIME_SCHPO.
- acetyl-CoA + L-homoserine -> CoA + O-acetyl-L-homoserine in the cytoplasm. homoserine O-trans-acetylase (EC 2.3.1.31), encoded by MET2_SCHPO.
- L-cysteine + O-acetyl-L-homoserine -> acetate + H+ + L-cystathionine in the cytoplasm. cystathionine gamma-synthase (EC 2.5.1.48), encoded by MET7_SCHPO.
- L-cysteine + O-succinyl-L-homoserine <-> H+ + L-cystathionine + succinate in the cytoplasm. O-succinylhomoserine lyase (L-cysteine) (EC 4.4.1.1), encoded by MET7_SCHPO.
- methanethiol + O-acetyl-L-homoserine -> acetate + H+ + L-methionine in the cytoplasm. O-acetylhomoserine (thiol)-lyase (EC 2.5.1.47, 2.5.1.49), encoded by CYSD_SCHPO.
- hydrogen sulfide + O-acetyl-L-homoserine -> acetate + H+ + L-homocysteine in the cytoplasm. O-acetylhomoserine (thiol)-lyase (EC 2.5.1.47, 2.5.1.49), encoded by CYSD_SCHPO.
- (2S)-2-isopropyl-3-oxosuccinate + H+ -> 4-methyl-2-oxopentanoate + CO2 in the mitochondrion. 2-oxo-4-methyl-3-carboxypentanoate decarboxylation (EC 2.6.1.42), encoded by BCA1_SCHPO.
- 2-oxoglutarate + L-leucine <-> 4-methyl-2-oxopentanoate + L-glutamate in the mitochondrion. leucine transaminase (EC 2.6.1.42), encoded by BCA1_SCHPO.
- 2-acetamido-5-oxopentanoate + L-glutamate -> 2-oxoglutarate + N(2)-acetyl-L-ornithine in the mitochondrion. acteylornithine transaminase (EC 2.6.1.11), encoded by ARGD_SCHPO.
- 2-oxoglutarate + L-isoleucine <-> (S)-3-methyl-2-oxopentanoate + L-glutamate in the mitochondrion. isoleucine transaminase (EC 2.6.1.42), encoded by BCA1_SCHPO.
- L-glutamate + oxaloacetate -> 2-oxoglutarate + L-aspartate in the mitochondrion. aspartate transaminase (EC 2.6.1.1), encoded by AATM_SCHPO.
- 2-oxoglutarate + erythro-4-hydroxy-L-glutamic acid -> 4-hydroxy-2-oxoglutarate + L-glutamate in the mitochondrion. L-erythro-4-hydroxyglutamate:2-oxoglutarate aminotransferase (EC 2.6.1.1), encoded by AATM_SCHPO.
- acetyl-CoA + L-glutamate <-> CoA + H+ + N-acetyl-L-glutamate in the mitochondrion. N-acteylglutamate synthase (EC 2.3.1.1, 2.3.1.35), encoded by NAGS_SCHPO or ARGJ_SCHPO.
- ATP + N-acetyl-L-glutamate -> ADP + N-acetyl-L-gamma-glutamyl phosphate in the mitochondrion. acetylglutamate kinase (EC 1.2.1.38, 2.7.2.8), encoded by ARG56_SCHPO.

Subsystem: Biosynthesis of antibiotics